Pathway: Glycolysis / Gluconeogenesis - Tuanshanicoccus lijuaniae
KEGG pathway tlj00010
Organism: Tuanshanicoccus lijuaniae (Prokaryotes > Bacteria > Bacilli > Tuanshanicoccus)
Projected from a reference pathway through KEGG orthologs, so not all of it need apply to this organism.
Only part of this genome's gene assignments is listed here.
Class: Metabolism > Carbohydrate metabolism

Glycolysis (Embden-Meyerhof pathway), glucose => pyruvate (module M00001, complete in this genome):
(1) alpha-D-Glucose => alpha-D-Glucose 6-phosphate. Reaction R01786 or R02189 or R09085.
(2) alpha-D-Glucose 6-phosphate <=> D-Fructose 6-phosphate (R13199, EC 5.3.1.9). Catalysed by glucose-6-phosphate isomerase: I4Q36_01930.
(3) D-Fructose 6-phosphate => D-Fructose 1,6-bisphosphate. ATP + D-Fructose 6-phosphate <=> ADP + D-Fructose 1,6-bisphosphate (R00756, EC 2.7.1.11). Catalysed by 6-phosphofructokinase 1: pfkA (I4Q36_03775).
(4) D-Fructose 1,6-bisphosphate <=> Glycerone phosphate + D-Glyceraldehyde 3-phosphate. Reaction R01068.
(5) Glycerone phosphate <=> D-Glyceraldehyde 3-phosphate. Reaction R01015.
(6) D-Glyceraldehyde 3-phosphate <=> 3-Phospho-D-glyceroyl phosphate. D-Glyceraldehyde 3-phosphate + Orthophosphate + NAD+ <=> 3-Phospho-D-glyceroyl phosphate + NADH + H+ (R01061, EC 1.2.1.12). Catalysed by glyceraldehyde 3-phosphate dehydrogenase (phosphorylating): gap (I4Q36_01295).
(7) 3-Phospho-D-glyceroyl phosphate <=> 3-Phospho-D-glycerate. Reaction R01512.
(8) 3-Phospho-D-glycerate <=> 2-Phospho-D-glycerate. 2-Phospho-D-glycerate <=> 3-Phospho-D-glycerate (R01518, EC 5.4.2.12). Catalysed by 2,3-bisphosphoglycerate-independent phosphoglycerate mutase: apgM (I4Q36_05430).
(9) 2-Phospho-D-glycerate <=> Phosphoenolpyruvate. 2-Phospho-D-glycerate <=> Phosphoenolpyruvate + H2O (R00658, EC 4.2.1.11). Catalysed by enolase 1/2/3: eno (I4Q36_01315).
(10) Phosphoenolpyruvate => Pyruvate. ATP + Pyruvate <=> ADP + Phosphoenolpyruvate (R00200, EC 2.7.1.40). Catalysed by pyruvate kinase: pyk (I4Q36_03780).

Further reactions:
  Pyruvate + Thiamin diphosphate => 2-(alpha-Hydroxyethyl)thiamine diphosphate. Pyruvate + Thiamin diphosphate <=> 2-(alpha-Hydroxyethyl)thiamine diphosphate + CO2 (R00014, EC 1.2.4.1). Catalysed by pyruvate dehydrogenase E1 component subunit alpha: pdhA (I4Q36_02590).
  2-(alpha-Hydroxyethyl)thiamine diphosphate + Enzyme N6-(lipoyl)lysine <=> [Dihydrolipoyllysine-residue acetyltransferase] S-acetyldihydrolipoyllysine + Thiamin diphosphate (R03270, EC 1.2.4.1). Catalysed by pyruvate dehydrogenase E1 component subunit alpha: pdhA.
  Enzyme N6-(dihydrolipoyl)lysine <=> Enzyme N6-(lipoyl)lysine. Enzyme N6-(dihydrolipoyl)lysine + NAD+ <=> Enzyme N6-(lipoyl)lysine + NADH + H+ (R07618, EC 1.8.1.4). Catalysed by dihydrolipoyl dehydrogenase: lpdA (I4Q36_02605).
  alpha-D-Glucose 6-phosphate <=> beta-D-Glucose 6-phosphate (R02739, EC 5.3.1.9). Catalysed by glucose-6-phosphate isomerase: I4Q36_01930.
  alpha-D-Glucose 6-phosphate <=> beta-D-Fructose 6-phosphate (R02740, EC 5.3.1.9). Catalysed by glucose-6-phosphate isomerase: I4Q36_01930.
  Ethanol <=> Acetaldehyde. Ethanol + NAD+ <=> Acetaldehyde + NADH + H+ (R00754, EC 1.1.1.1). Catalysed by acetaldehyde dehydrogenase / alcohol dehydrogenase: adhE (I4Q36_06395).
  Salicin 6-phosphate => beta-D-Glucose 6-phosphate. Salicin 6-phosphate + H2O <=> Salicyl alcohol + beta-D-Glucose 6-phosphate (R05134, EC 3.2.1.86). Catalysed by 6-phospho-beta-glucosidase: I4Q36_03445.
  Arbutin 6-phosphate => beta-D-Glucose 6-phosphate. Arbutin 6-phosphate + H2O <=> Hydroquinone + beta-D-Glucose 6-phosphate (R05133, EC 3.2.1.86). Catalysed by 6-phospho-beta-glucosidase: I4Q36_03445.

Modules complete in this genome:
  Glycolysis, core module involving three-carbon compounds (M00002)
  Glycolysis (Embden-Meyerhof pathway), glucose => pyruvate (M00001)
